Protein biosynthesis > ribosome biogenesis > large ribosomal subunit (LSU) > LSU processome > 60S ribosomal subunit cytoplasmic maturation > ribosome assembly factor (eIF6)
Aquilegia oxysepala, MapMan bin assignment (PLAZA 5.0)

Identifier: 17.1.2.2.3.8
Parent bin: Protein biosynthesis > ribosome biogenesis > large ribosomal subunit (LSU) > LSU processome > 60S ribosomal subunit cytoplasmic maturation

Genes assigned to this bin (1):
- Aqoxy5G00967
